# gastrointestinal system cancer

Organism: Mus musculus
Source: Rat Genome Database disease ontology annotations
Further genes annotated only to more specific terms: 11416
Evidence codes: ISO sequence orthology

An organ system cancer located in gastrointestinal tract that is manifested in organs of the gastrointestinal system.

Genes annotated directly (2):
- Ces1d (carboxylesterase 1D): disease progression, ISO PMID:33586000
- Smad4 (SMAD family member 4): ISO PMID:25389115

Identifier: DOID:3119
Synonyms: cancer of digestive system; cancer of gastrointestinal tract; cancer of the digestive system; cancer of the gastrointestinal tract; digestive system cancer; digestive system cancers
Parent terms: is a organ system cancer; is a Gastrointestinal Neoplasms
Child terms with annotated genes: gastrointestinal carcinoma (4); pharynx cancer (176); hepatobiliary system cancer (6408); gastroesophageal cancer (2); intestinal cancer (4211); stomach cancer (6372); esophageal cancer (5535); oral cavity cancer (142); gastrointestinal lymphoma (3); gastrointestinal stromal tumor (83)
